A KEGG organism pathway
Organism: Arthrobacter gengyunqii (Prokaryotes > Bacteria > Actinomycetota > Arthrobacter)
Projected from a reference pathway through KEGG orthologs, so not all of it need apply to this organism.

Reaction sequence 1
1) D-Glucose 1-phosphate => dTDP-glucose. dTTP + D-Glucose 1-phosphate <=> Diphosphate + dTDP-glucose (R02328, EC 2.7.7.24). Catalysed by glucose-1-phosphate thymidylyltransferase: rfbA (MUG94_11615), rfbA (MUG94_12560).
2) dTDP-glucose => dTDP-4-oxo-6-deoxy-D-glucose. dTDP-glucose <=> dTDP-4-oxo-6-deoxy-D-glucose + H2O (R06513, EC 4.2.1.46). Catalysed by dTDP-glucose 4,6-dehydratase: rfbB (MUG94_11610), rfbB (MUG94_12550).
3) dTDP-4-oxo-6-deoxy-D-glucose <=> dTDP-4-dehydro-beta-L-rhamnose (R06514, EC 5.1.3.13). Catalysed by dTDP-4-dehydrorhamnose 3,5-epimerase/reductase: MUG94_11605, MUG94_12545.
4) dTDP-4-dehydro-beta-L-rhamnose => dTDP-L-rhamnose. dTDP-L-rhamnose + NADP+ <=> dTDP-4-dehydro-beta-L-rhamnose + NADPH + H+ (R02777, EC 1.1.1.133). Catalysed by dTDP-4-dehydrorhamnose 3,5-epimerase/reductase: MUG94_11605, MUG94_12545.

Further reactions
  D-Glucose 1-phosphate <=> D-Glucose 6-phosphate (R08639, EC 5.4.2.2). Catalysed by phosphoglucomutase: pgm (MUG94_00345).
  D-Glucose 6-phosphate <=> 1D-myo-Inositol 3-phosphate (R07324, EC 5.5.1.4). Catalysed by myo-inositol-1-phosphate synthase: MUG94_17045.
  1D-myo-Inositol 3-phosphate => myo-Inositol. 1D-myo-Inositol 3-phosphate + H2O <=> myo-Inositol + Orthophosphate (R01187, EC 3.1.3.25). Catalysed by myo-inositol-1(or 4)-monophosphatase: MUG94_05205.
  myo-Inositol => 2,4,6/3,5-Pentahydroxycyclohexanone. myo-Inositol + NAD+ <=> 2,4,6/3,5-Pentahydroxycyclohexanone + NADH + H+ (R01183, EC 1.1.1.18). Catalysed by myo-inositol 2-dehydrogenase / D-chiro-inositol 1-dehydrogenase: MUG94_07625.
  D-Glucose => D-Glucose 6-phosphate. ATP + D-Glucose <=> ADP + D-Glucose 6-phosphate (R00299, EC 2.7.1.2). Catalysed by glucokinase: MUG94_01110, MUG94_02970, MUG94_06380.

The pathway described above: Streptomycin biosynthesis - Arthrobacter gengyunqii
KEGG pathway ageg00521
Class: Metabolism > Biosynthesis of other secondary metabolites

Streptomycin is an aminocyclitol-aminoglycoside antibiotic produced by Streptomyces griseus. Streptomycin consists of aminocyclitol (streptidine), 6-deoxyhexose (streptose), and N-methyl-L-glucosamine moieties, which are formed by independent biosynthetic pathways. All of the moieties are derived from D-glucose. The streptidine moiety is synthesized via myo-inositol, which is then oxidized at C-1 and transaminated to give scyllo-inosamine. After phosphorylation, the compound is transamidinated by arginine. The same procedure is repeated at the C-3 position. The streptose moiety is made from D-glucose via a dTDP-glucose pathway. The exact biosynthetic route for the N-methyl-L-glucosamine moiety is unknown, though the biosynthetic gene cluster have been proposed.

Modules complete in this genome
  dTDP-L-Rha biosynthesis, Glc-1P => dTDP-L-Rha (M00793)
